MapMan bin: Cell cycle organisation > mitosis and meiosis > meiotic recombination > meiotic crossover > class I interference-sensitive crossover pathway > SHOC1-PTD heterodimer
Species: Ananas comosus
Database: MapMan bin assignment (PLAZA 5.0)
Identifier: 13.3.5.5.1.4
Parent bin: Cell cycle organisation > mitosis and meiosis > meiotic recombination > meiotic crossover > class I interference-sensitive crossover pathway
Child terms with annotated genes: Cell cycle organisation > mitosis and meiosis > meiotic recombination > meiotic crossover > class I interference-sensitive crossover pathway > SHOC1-PTD heterodimer > component PTD (1); Cell cycle organisation > mitosis and meiosis > meiotic recombination > meiotic crossover > class I interference-sensitive crossover pathway > SHOC1-PTD heterodimer > endonuclease component SHOC1/ZIP2 (1)

Cell cycle organisation > mitosis and meiosis > meiotic recombination > meiotic crossover > class I interference-sensitive crossover pathway > SHOC1-PTD heterodimer > component PTD (1):
Aco006141

Cell cycle organisation > mitosis and meiosis > meiotic recombination > meiotic crossover > class I interference-sensitive crossover pathway > SHOC1-PTD heterodimer > endonuclease component SHOC1/ZIP2 (1):
- Aco016290
